MapMan bin: Lipid metabolism > lipid degradation > phospholipase activities > phospholipase D activities > phospholipase D (PLD-alpha)
Species: Oryza sativa ssp. indica
Database: MapMan bin assignment (PLAZA 5.0)
Identifier: 5.7.2.4.1
Parent bin: Lipid metabolism > lipid degradation > phospholipase activities > phospholipase D activities

Genes assigned to this bin (7):
- OsR498G0100242800.01
- OsR498G0306086700.01
- OsR498G0509831400.01
- OsR498G0612900400.01
- OsR498G0612901100.01
- OsR498G0612901700.01
- OsR498G0917475600.01
